Pyrimidine degradation in Cylindrospermum stagnale PCC 7417

Genome GCF_000317535.1 (Cyanobacteriota); 6 of 7 orthologous groups present.

- SsuD, Pyrimidine monooxygenase RutA (COG2141; EC 1.14.99.46): CYLST_RS05040 (WP_015206628.1, 385 aa), CYLST_RS07265 (WP_015207060.1, 361 aa), CYLST_RS26090 (WP_015210736.1, 334 aa), CYLST_RS29210 (WP_015211341.1, 454 aa)
  (1) uracil + FMNH2 + NADH + O2 = (Z)-3-ureidoacrylate + FMN + NAD(+) + H2O + H(+). (2) thymine + FMNH2 + NADH + O2 = (Z)-2-methylureidoacrylate + FMN + NAD(+) + H2O + H(+)
- PncA, Ureidoacrylate amidohydrolase (COG1335; EC 3.5.1.110): CYLST_RS10435 (WP_015207687.1, 180 aa), CYLST_RS19045 (WP_015209360.1, 264 aa)
  (1) (Z)-3-ureidoacrylate + H2O + H(+) = (Z)-3-aminoacrylate + NH4(+) + CO2. (2) (Z)-2-methylureidoacrylate + H2O + H(+) = (Z)-2-methylaminoacrylate + NH4(+) + CO2
- RidA, Enamine deaminase RidA (COG0251; EC 3.5.99.10): CYLST_RS24265 (WP_015210388.1, 435 aa)
  (1) 2-iminobutanoate + H2O = 2-oxobutanoate + NH4(+). (2) 2-iminopropanoate + H2O = pyruvate + NH4(+)
- NfnB, Malonic semialdehyde reductase (COG0778; EC 1.1.1.298): CYLST_RS01225 (WP_015205890.1, 223 aa), CYLST_RS05045 (WP_015206629.1, 275 aa), CYLST_RS11705 (WP_015207934.1, 221 aa), CYLST_RS18650 (WP_015209282.1, 510 aa)
  3-hydroxypropanoate + NADP(+) = 3-oxopropanoate + NADPH + H(+)
- YdfG, 3-hydroxy acid dehydrogenase (COG4221; 1.1.1.298;EC 1.1.1.381): CYLST_RS03295 (WP_015206278.1, 241 aa), CYLST_RS19330 (WP_015209418.1, 257 aa)
  3-hydroxypropanoate + NADP(+) = 3-oxopropanoate + NADPH + H(+); L-allo-threonine + NADP(+) = aminoacetone + CO2 + NADPH
- RutF, NADH-flavin reductase (COG1853; EC 1.5.1.42): CYLST_RS02450 (WP_041233386.1, 570 aa), CYLST_RS02455 (WP_015206118.1, 572 aa), CYLST_RS24400 (WP_015210416.1, 574 aa), CYLST_RS24405 (WP_015210417.1, 568 aa)
  FMNH2 + NAD(+) = FMN + NADH + 2 H(+)
Not found in this genome: UraA (COG2233)
